Organism: Mus musculus (translated from human by orthology)
Evidence: text mining, prediction, high-throughput screens or automatic expansion of pathway diagrams; not curated as such by hand

Text-mined or predicted regulation:
E2f4 (Transcription factor E2F4) regulates transcription of [this gene product] [HTRIdb, PAZAR, DoRothEA confidence D; PMID 17531812]
Transcription factors without a cited paper, each regulates transcription of [this gene product]: Cebpa, Foxa1 [JASPAR, PAZAR, DoRothEA confidence C]; Ctcf, Egr1, Fos, Foxp1, Hnf4a, Stat1, Tfap2c [PAZAR, DoRothEA confidence D]

Target: Uap1
Identifier: Q3UHZ7